EMBL GEMs Flavobacterium ummariense DS 12: Oxidative Phosphorylation
Organism: Flavobacterium ummariense DS 12
9 reactions and 12 genes.
The model file names no subsystems; reactions are grouped by the subsystem or pathway that their identifiers have in BiGG, VMH, KEGG or MetaCyc, so a group may be only a fragment of its pathway.

reaction | equation | compartment | EC | gene rule | PMID
Glucose dehydrogenase (ubiquinone-8 as acceptor) (periplasm) | Ubiquinone-8 [cytosol] + D-Glucose [periplasm] + H2O [periplasm] => Ubiquinol-8 [cytosol] + D-Gluconate [periplasm] + H+ [periplasm] | several | - | WP_091520544.1 or WP_091521966.1 | -
NADH dehydrogenase (menaquinone-8 & 0 protons) | H+ + Menaquinone 8 + Nicotinamide adenine dinucleotide - reduced => Menaquinol 8 + Nicotinamide adenine dinucleotide | cytosol | - | WP_091526471.1 | -
NADH dehydrogenase (ubiquinone-8 ) | H+ + Nicotinamide adenine dinucleotide - reduced + Ubiquinone-8 => Nicotinamide adenine dinucleotide + Ubiquinol-8 | cytosol | - | WP_091526471.1 | -
NADH dehydrogenase (demethylmenaquinone-8 & 0 protons) | 2-Demethylmenaquinone 8 + H+ + Nicotinamide adenine dinucleotide - reduced => 2-Demethylmenaquinol 8 + Nicotinamide adenine dinucleotide | cytosol | - | WP_091526471.1 | -
NADPH Quinone Reductase (Ubiquinone-8) | H+ + Nicotinamide adenine dinucleotide phosphate - reduced + Ubiquinone-8 => Nicotinamide adenine dinucleotide phosphate + Ubiquinol-8 | cytosol | - | WP_091524298.1 or WP_091526115.1 | -
NADPH Quinone Reductase (Menaquinone-8) | H+ + Menaquinone 8 + Nicotinamide adenine dinucleotide phosphate - reduced => Menaquinol 8 + Nicotinamide adenine dinucleotide phosphate | cytosol | - | WP_091526115.1 | -
NADPH Quinone Reductase (2-Demethylmenaquinone-8) | 2-Demethylmenaquinone 8 + H+ + Nicotinamide adenine dinucleotide phosphate - reduced => 2-Demethylmenaquinol 8 + Nicotinamide adenine dinucleotide phosphate | cytosol | - | WP_091526115.1 | -
QRr | H+ + Nicotinamide adenine dinucleotide phosphate - reduced + Ubiquinone => Nicotinamide adenine dinucleotide phosphate + Ubiquinol | cytosol | - | WP_091524359.1 | -
Thioredoxin reductase (NADPH) | H+ + Nicotinamide adenine dinucleotide phosphate - reduced + Oxidized thioredoxin => Nicotinamide adenine dinucleotide phosphate + Reduced thioredoxin | cytosol | 1.8.1.9 | WP_091517581.1 or WP_091520497.1 or WP_091523211.1 or WP_091524008.1 or (WP_091517547.1 and WP_091524008.1) or (WP_091523211.1 and WP_091524008.1) or (WP_091524008.1 and WP_091526342.1) | -